# Valine, leucine and isoleucine biosynthesis - Dehalococcoides mccartyi BAV1
KEGG pathway deb00290
Organism: Dehalococcoides mccartyi BAV1 (Prokaryotes > Bacteria > Chloroflexota > Dehalococcoides)
The steps and any description are KEGG's general ones. This genome's genes are matched to them by orthology.
Class: Metabolism > Amino acid metabolism

Valine/isoleucine biosynthesis, pyruvate => valine / 2-oxobutanoate => isoleucine (module M00019, complete in this genome)
(1) Pyruvate => (S)-2-Acetolactate. (S)-2-Acetolactate + CO2 <=> 2 Pyruvate (R00226, EC 2.2.1.6). Catalysed by acetolactate synthase I/II/III large subunit: DehaBAV1_0752; acetolactate synthase I/III small subunit: DehaBAV1_0751.
(2) (S)-2-Acetolactate <=> 3-Hydroxy-3-methyl-2-oxobutanoic acid (R05071, EC 1.1.1.86). Catalysed by ketol-acid reductoisomerase: DehaBAV1_0750.
(3) 3-Hydroxy-3-methyl-2-oxobutanoic acid <=> (R)-2,3-Dihydroxy-3-methylbutanoate. (R)-2,3-Dihydroxy-3-methylbutanoate + NADP+ <=> 3-Hydroxy-3-methyl-2-oxobutanoic acid + NADPH + H+ (R04440, EC 1.1.1.86). Catalysed by ketol-acid reductoisomerase: DehaBAV1_0750.
  Alternative to steps 2-3: (S)-2-Acetolactate => (R)-2,3-Dihydroxy-3-methylbutanoate. (R)-2,3-Dihydroxy-3-methylbutanoate + NADP+ <=> (S)-2-Acetolactate + NADPH + H+ (R04439, EC 1.1.1.86). Catalysed by ketol-acid reductoisomerase: DehaBAV1_0750.
(4) (R)-2,3-Dihydroxy-3-methylbutanoate => 3-Methyl-2-oxobutanoic acid. (R)-2,3-Dihydroxy-3-methylbutanoate <=> 3-Methyl-2-oxobutanoic acid + H2O (R04441, EC 4.2.1.9). Catalysed by dihydroxy-acid dehydratase: DehaBAV1_0753.
(5) 3-Methyl-2-oxobutanoic acid => L-Valine. L-Valine + 2-Oxoglutarate <=> 3-Methyl-2-oxobutanoic acid + L-Glutamate (R01214, EC 2.6.1.42). Catalysed by branched-chain amino acid aminotransferase: DehaBAV1_0009.
(6) New starting compound: 2-Oxobutanoate => (S)-2-Aceto-2-hydroxybutanoate. Pyruvate + 2-Oxobutanoate <=> (S)-2-Aceto-2-hydroxybutanoate + CO2 (R08648, EC 2.2.1.6). Catalysed by acetolactate synthase I/II/III large subunit: DehaBAV1_0752; acetolactate synthase I/III small subunit: DehaBAV1_0751.
(7) (S)-2-Aceto-2-hydroxybutanoate <=> (R)-3-Hydroxy-3-methyl-2-oxopentanoate (R05069, EC 1.1.1.86). Catalysed by ketol-acid reductoisomerase: DehaBAV1_0750.
(8) (R)-3-Hydroxy-3-methyl-2-oxopentanoate <=> (R)-2,3-Dihydroxy-3-methylpentanoate. (R)-2,3-Dihydroxy-3-methylpentanoate + NADP+ <=> (R)-3-Hydroxy-3-methyl-2-oxopentanoate + NADPH + H+ (R05068, EC 1.1.1.86). Catalysed by ketol-acid reductoisomerase: DehaBAV1_0750.
(9) (R)-2,3-Dihydroxy-3-methylpentanoate => (S)-3-Methyl-2-oxopentanoic acid. (R)-2,3-Dihydroxy-3-methylpentanoate <=> (S)-3-Methyl-2-oxopentanoic acid + H2O (R05070, EC 4.2.1.9). Catalysed by dihydroxy-acid dehydratase: DehaBAV1_0753.
(10) (S)-3-Methyl-2-oxopentanoic acid => L-Isoleucine. L-Isoleucine + 2-Oxoglutarate <=> (S)-3-Methyl-2-oxopentanoic acid + L-Glutamate (R02199, EC 2.6.1.42). Catalysed by branched-chain amino acid aminotransferase: DehaBAV1_0009.

Leucine biosynthesis, 2-oxoisovalerate => 2-oxoisocaproate (module M00432, complete in this genome)
(1) 3-Methyl-2-oxobutanoic acid + Acetyl-CoA => alpha-Isopropylmalate. alpha-Isopropylmalate + CoA <=> Acetyl-CoA + 3-Methyl-2-oxobutanoic acid + H2O (R01213, EC 2.3.3.13). Catalysed by 2-isopropylmalate synthase: DehaBAV1_0744, DehaBAV1_0749.
(2) alpha-Isopropylmalate <=> (2R,3S)-3-Isopropylmalate. alpha-Isopropylmalate <=> 2-Isopropylmaleate + H2O (R03968, EC 4.2.1.33). Catalysed by 3-isopropylmalate/(R)-2-methylmalate dehydratase large subunit: DehaBAV1_0425, DehaBAV1_0747; 3-isopropylmalate/(R)-2-methylmalate dehydratase small subunit: DehaBAV1_0426, DehaBAV1_0746. Then: (2R,3S)-3-Isopropylmalate <=> 2-Isopropylmaleate + H2O (R04001, EC 4.2.1.33). Catalysed by 3-isopropylmalate/(R)-2-methylmalate dehydratase large subunit: DehaBAV1_0425, DehaBAV1_0747; 3-isopropylmalate/(R)-2-methylmalate dehydratase small subunit: DehaBAV1_0426, DehaBAV1_0746.
(3) (2R,3S)-3-Isopropylmalate => 4-Methyl-2-oxopentanoate. (2R,3S)-3-Isopropylmalate + NAD+ <=> (2S)-2-Isopropyl-3-oxosuccinate + NADH + H+ (R04426, EC 1.1.1.85). Catalysed by 3-isopropylmalate dehydrogenase: DehaBAV1_0745. Then: 4-Methyl-2-oxopentanoate + CO2 <=> (2S)-2-Isopropyl-3-oxosuccinate (R01652). Non-enzymatic.

Isoleucine biosynthesis, pyruvate => 2-oxobutanoate (module M00535, partly present)
(1) Pyruvate => (R)-2-Methylmalate. Reaction R07399. No gene is listed for this step.
(2) (R)-2-Methylmalate => 2-Methylmaleate. (R)-2-Methylmalate <=> 2-Methylmaleate + H2O (R03896, EC 4.2.1.35). Catalysed by 3-isopropylmalate/(R)-2-methylmalate dehydratase large subunit: DehaBAV1_0425, DehaBAV1_0747; 3-isopropylmalate/(R)-2-methylmalate dehydratase small subunit: DehaBAV1_0426, DehaBAV1_0746.
(3) 2-Methylmaleate => D-erythro-3-Methylmalate. 2-Methylmaleate + H2O <=> D-erythro-3-Methylmalate (R03898, EC 4.2.1.35). Catalysed by 3-isopropylmalate/(R)-2-methylmalate dehydratase large subunit: DehaBAV1_0425, DehaBAV1_0747; 3-isopropylmalate/(R)-2-methylmalate dehydratase small subunit: DehaBAV1_0426, DehaBAV1_0746.
(4) D-erythro-3-Methylmalate => 2-Oxobutanoate. 2-Oxobutanoate + CO2 + NADH + H+ <=> D-erythro-3-Methylmalate + NAD+ (R00994, EC 1.1.1.85). Catalysed by 3-isopropylmalate dehydrogenase: DehaBAV1_0745.

Further reactions
  L-Leucine <=> 4-Methyl-2-oxopentanoate. L-Leucine + 2-Oxoglutarate <=> 4-Methyl-2-oxopentanoate + L-Glutamate (R01090, EC 2.6.1.42). Catalysed by branched-chain amino acid aminotransferase: DehaBAV1_0009.

Modules complete in this genome
  Valine/isoleucine biosynthesis, pyruvate => valine / 2-oxobutanoate => isoleucine (M00019)
  Leucine biosynthesis, 2-oxoisovalerate => 2-oxoisocaproate (M00432)
